Organism: Saliniradius amylolyticus. Proteins placed by automatic annotation (unreviewed entries).

Sub-pathway: isopentenyl diphosphate from 1-deoxy-D-xylulose 5-phosphate
Step 1 of 6: 1-deoxy-D-xylulose-5-phosphate reductoisomerase (EC 1.1.1.267). Genes: dxr (HMF8227_02148, A0A2S2E4M5)
  2-C-methyl-D-erythritol 4-phosphate + NADP(+) = 1-deoxy-D-xylulose 5-phosphate + NADPH + H(+) [RHEA:13717]
Step 2 of 6: 2-C-methyl-D-erythritol 4-phosphate cytidylyltransferase (EC 2.7.7.60). Genes: ispD (HMF8227_00533, A0A2S2E0A0)
  2-C-methyl-D-erythritol 4-phosphate + CTP + H(+) = 4-CDP-2-C-methyl-D-erythritol + diphosphate [RHEA:13429]
Step 3 of 6: 4-(cytidine 5'-diphospho)-2-C-methyl-D-erythritol kinase (EC 2.7.1.148). Genes: ispE (HMF8227_01009, A0A2S2E1I5)
  4-CDP-2-C-methyl-D-erythritol + ATP = 4-CDP-2-C-methyl-D-erythritol 2-phosphate + ADP + H(+) [RHEA:18437]
Step 4 of 6: 2-C-methyl-D-erythritol 2,4-cyclodiphosphate synthase (EC 4.6.1.12). Genes: ispF (HMF8227_00532, A0A2S2E056)
  4-CDP-2-C-methyl-D-erythritol 2-phosphate = 2-C-methyl-D-erythritol 2,4-cyclic diphosphate + CMP [RHEA:23864]
Step 5 of 6: (E)-4-hydroxy-3-methylbut-2-enyl-diphosphate synthase (flavodoxin) (EC 1.17.7.3). Genes: gcpE (HMF8227_02247, A0A2S2E635)
  (2E)-4-hydroxy-3-methylbut-2-enyl diphosphate + oxidized [flavodoxin] + H2O + 2 H(+) = 2-C-methyl-D-erythritol 2,4-cyclic diphosphate + reduced [flavodoxin] [RHEA:43604]
Step 6 of 6: 4-hydroxy-3-methylbut-2-enyl diphosphate reductase (EC 1.17.7.4). Genes: ispH (HMF8227_02217, A0A2S2E603)
  isopentenyl diphosphate + 2 oxidized [2Fe-2S]-[ferredoxin] + H2O = (2E)-4-hydroxy-3-methylbut-2-enyl diphosphate + 2 reduced [2Fe-2S]-[ferredoxin] + 2 H(+) [RHEA:24488]
  dimethylallyl diphosphate + 2 oxidized [2Fe-2S]-[ferredoxin] + H2O = (2E)-4-hydroxy-3-methylbut-2-enyl diphosphate + 2 reduced [2Fe-2S]-[ferredoxin] + 2 H(+) [RHEA:24825]

Pathway: isopentenyl diphosphate biosynthesis via DXP pathway (isoprenoid biosynthesis) in Saliniradius amylolyticus.
